Carbon fixation in photosynthetic organisms - Coraliomargarita akajimensis
KEGG pathway caa00710
Organism: Coraliomargarita akajimensis (Prokaryotes > Bacteria > Verrucomicrobiota > Coraliomargarita)
Projected from a reference pathway through KEGG orthologs, so not all of it need apply to this organism.
Class: Metabolism > Energy metabolism

[CAM (Crassulacean acid metabolism), dark (module M00168, complete in this genome)]
1) Phosphoenolpyruvate + CO2 => Oxaloacetate. Orthophosphate + Oxaloacetate <=> H2O + Phosphoenolpyruvate + CO2 (R00345, EC 4.1.1.31). Catalysed by phosphoenolpyruvate carboxylase: Caka_1459.
2) Oxaloacetate => (S)-Malate. (S)-Malate + NAD+ <=> Oxaloacetate + NADH + H+ (R00342, EC 1.1.1.37). Catalysed by malate dehydrogenase: Caka_2804.

[Reductive pentose phosphate cycle (Calvin cycle) (module M00165, partly present)]
1) CO2 + D-Ribulose 1,5-bisphosphate => 3-Phospho-D-glycerate. Reaction R00024. No gene is listed for this step.
2) 3-Phospho-D-glycerate => 3-Phospho-D-glyceroyl phosphate. ATP + 3-Phospho-D-glycerate <=> ADP + 3-Phospho-D-glyceroyl phosphate (R01512, EC 2.7.2.3). Catalysed by phosphoglycerate kinase: Caka_2992.
3) 3-Phospho-D-glyceroyl phosphate => D-Glyceraldehyde 3-phosphate. D-Glyceraldehyde 3-phosphate + Orthophosphate + NAD+ <=> 3-Phospho-D-glyceroyl phosphate + NADH + H+ (R01061, EC 1.2.1.12). Catalysed by glyceraldehyde 3-phosphate dehydrogenase (phosphorylating): Caka_2991.
4) D-Glyceraldehyde 3-phosphate <=> Glycerone phosphate (R01015, EC 5.3.1.1). Catalysed by triosephosphate isomerase (TIM): Caka_2993.
5) D-Glyceraldehyde 3-phosphate + Glycerone phosphate => D-Fructose 1,6-bisphosphate. D-Fructose 1,6-bisphosphate <=> Glycerone phosphate + D-Glyceraldehyde 3-phosphate (R01068, EC 4.1.2.13). Catalysed by fructose-bisphosphate aldolase, class II: Caka_2961.
6) D-Fructose 1,6-bisphosphate => D-Fructose 6-phosphate. Reaction R00762. No gene is listed for this step.
7) D-Fructose 6-phosphate + D-Glyceraldehyde 3-phosphate <=> D-Erythrose 4-phosphate + D-Xylulose 5-phosphate (R01067, EC 2.2.1.1). Catalysed by transketolase: Caka_2945.
8) D-Erythrose 4-phosphate + Glycerone phosphate => Sedoheptulose 1,7-bisphosphate. Sedoheptulose 1,7-bisphosphate <=> Glycerone phosphate + D-Erythrose 4-phosphate (R01829, EC 4.1.2.13). Catalysed by fructose-bisphosphate aldolase, class II: Caka_2961.
9) From the product of step 7: D-Erythrose 4-phosphate + D-Fructose 6-phosphate => Sedoheptulose 7-phosphate + D-Glyceraldehyde 3-phosphate. Sedoheptulose 7-phosphate + D-Glyceraldehyde 3-phosphate <=> D-Erythrose 4-phosphate + D-Fructose 6-phosphate (R08575, EC 2.2.1.2). Catalysed by transaldolase: Caka_2411.
10) From the product of step 8: Sedoheptulose 1,7-bisphosphate => Sedoheptulose 7-phosphate. Reaction R01845. No gene is listed for this step.
11) Sedoheptulose 7-phosphate + D-Glyceraldehyde 3-phosphate <=> D-Ribose 5-phosphate + D-Xylulose 5-phosphate (R01641, EC 2.2.1.1). Catalysed by transketolase: Caka_2945.
12) D-Ribose 5-phosphate <=> D-Ribulose 5-phosphate (R01056, EC 5.3.1.6). Catalysed by ribose 5-phosphate isomerase B: Caka_2981.
13) From the product of step 11: D-Xylulose 5-phosphate => D-Ribulose 5-phosphate. D-Ribulose 5-phosphate <=> D-Xylulose 5-phosphate (R01529, EC 5.1.3.1). Catalysed by ribulose-phosphate 3-epimerase: Caka_1162.
14) D-Ribulose 5-phosphate => D-Ribulose 1,5-bisphosphate. Reaction R01523. No gene is listed for this step.

[Further reactions]
- Pyruvate => Phosphoenolpyruvate. ATP + Pyruvate + Orthophosphate <=> AMP + Phosphoenolpyruvate + Diphosphate (R00206, EC 2.7.9.1). Catalysed by pyruvate, orthophosphate dikinase: Caka_2519.

[Modules complete in this genome]
- CAM (Crassulacean acid metabolism), dark (M00168)
